Organism: Pistricoccus aurantiacus. Proteins placed by automatic annotation (unreviewed entries).

Member: D-alanine--D-alanine ligase (EC 6.3.2.4). Genes: ddl (FGL86_14575, A0A5B8SZF6)
  2 D-alanine + ATP = D-alanyl-D-alanine + ADP + phosphate + H(+) [RHEA:11224]
Member: UDP-N-acetylmuramate dehydrogenase (EC 1.3.1.98). Genes: murB (FGL86_14470, A0A5B8T1S0)
  UDP-N-acetyl-alpha-D-muramate + NADP(+) = UDP-N-acetyl-3-O-(1-carboxyvinyl)-alpha-D-glucosamine + NADPH + H(+) [RHEA:12248]
Member: glutamate racemase (EC 5.1.1.3). Genes: murI (FGL86_10395, A0A5B8SS19)
  L-glutamate = D-glutamate [RHEA:12813]
Member: UDP-N-acetylmuramoyl-L-alanine--D-glutamate ligase (EC 6.3.2.9). Genes: murD (FGL86_14595, A0A5B8SU09)
  UDP-N-acetyl-alpha-D-muramoyl-L-alanine + D-glutamate + ATP = UDP-N-acetyl-alpha-D-muramoyl-L-alanyl-D-glutamate + ADP + phosphate + H(+) [RHEA:16429]
Member: UDP-N-acetylglucosamine 1-carboxyvinyltransferase (EC 2.5.1.7). Genes: murA (FGL86_14725, A0A5B8SZI2)
  phosphoenolpyruvate + UDP-N-acetyl-alpha-D-glucosamine = UDP-N-acetyl-3-O-(1-carboxyvinyl)-alpha-D-glucosamine + phosphate [RHEA:18681]
Member: UDP-N-acetylmuramate--L-alanine ligase (EC 6.3.2.8). Genes: murC (FGL86_14580, A0A5B8SVM6)
  UDP-N-acetyl-alpha-D-muramate + L-alanine + ATP = UDP-N-acetyl-alpha-D-muramoyl-L-alanine + ADP + phosphate + H(+) [RHEA:23372]
Member: UDP-N-acetylmuramoyl-L-alanyl-D-glutamate--2,6-diaminopimelate ligase (EC 6.3.2.13). Genes: murE (FGL86_14610, A0A5B8T1N3)
  UDP-N-acetyl-alpha-D-muramoyl-L-alanyl-D-glutamate + meso-2,6-diaminopimelate + ATP = UDP-N-acetyl-alpha-D-muramoyl-L-alanyl-gamma-D-glutamyl-meso-2,6-diaminopimelate + ADP + phosphate + H(+) [RHEA:23676]
Member: peptidoglycan glycosyltransferase (EC 2.4.99.28). Genes: FGL86_02030 (A0A5B8SMJ3), mtgA (FGL86_08565, A0A5B8SWH8), ftsW (FGL86_14590, A0A5B8SXA7), rodA (FGL86_15300, A0A5B8SZZ8)
  [GlcNAc-(1->4)-Mur2Ac(oyl-L-Ala-gamma-D-Glu-L-Lys-D-Ala-D-Ala)](n)-di-trans,octa-cis-undecaprenyl diphosphate + beta-D-GlcNAc-(1->4)-Mur2Ac(oyl-L-Ala-gamma-D-Glu-L-Lys-D-Ala-D-Ala)-di-trans,octa-cis-undecaprenyl diphosphate = [GlcNAc-(1->4)-Mur2Ac(oyl-L-Ala-gamma-D-Glu-L-Lys-D-Ala-D-Ala)](n+1)-di-trans,octa-cis-undecaprenyl diphosphate + di-trans,octa-cis-undecaprenyl diphosphate + H(+) [RHEA:23708]
Member: UDP-N-acetylmuramoyl-tripeptide--D-alanyl-D-alanine ligase (EC 6.3.2.10). Genes: murF (FGL86_14605, A0A5B8SZG4)
  D-alanyl-D-alanine + UDP-N-acetyl-alpha-D-muramoyl-L-alanyl-gamma-D-glutamyl-meso-2,6-diaminopimelate + ATP = UDP-N-acetyl-alpha-D-muramoyl-L-alanyl-gamma-D-glutamyl-meso-2,6-diaminopimeloyl-D-alanyl-D-alanine + ADP + phosphate + H(+) [RHEA:28374]
Member: phospho-N-acetylmuramoyl-pentapeptide-transferase (EC 2.7.8.13). Genes: mraY (FGL86_14600, A0A5B8SVP6)
  UDP-N-acetyl-alpha-D-muramoyl-L-alanyl-gamma-D-glutamyl-meso-2,6-diaminopimeloyl-D-alanyl-D-alanine + di-trans,octa-cis-undecaprenyl phosphate = di-trans,octa-cis-undecaprenyl diphospho-N-acetyl-alpha-D-muramoyl-L-alanyl-D-glutamyl-meso-2,6-diaminopimeloyl-D-alanyl-D-alanine + UMP [RHEA:28386]
Member: undecaprenyldiphospho-muramoylpentapeptide beta-N-acetylglucosaminyltransferase (EC 2.4.1.227). Genes: murG (FGL86_14585, A0A5B8SUV3)
  di-trans,octa-cis-undecaprenyl diphospho-N-acetyl-alpha-D-muramoyl-L-alanyl-D-glutamyl-meso-2,6-diaminopimeloyl-D-alanyl-D-alanine + UDP-N-acetyl-alpha-D-glucosamine = di-trans,octa-cis-undecaprenyl diphospho-[N-acetyl-alpha-D-glucosaminyl-(1->4)]-N-acetyl-alpha-D-muramoyl-L-alanyl-D-glutamyl-meso-2,6-diaminopimeloyl-D-alanyl-D-alanine + UDP + H(+) [RHEA:31227]
Other members. Genes: FGL86_12490 (A0A5B8SRK7), ftsI (FGL86_14615, A0A5B8SSY1), mrdA (FGL86_15305, A0A5B8SV79), FGL86_15215 (A0A5B8SVZ3), FGL86_10010 (A0A5B8SX57), murJ (FGL86_06910, A0A5B8SXI9), FGL86_12610 (A0A5B8SYD3), FGL86_15285 (A0A5B8SZS5)

Pathway: peptidoglycan biosynthesis (cell wall biogenesis) in Pistricoccus aurantiacus.
